# Carbon fixation in photosynthetic organisms - Herbaspirillum seropedicae SmR1
KEGG pathway hse00710
Organism: Herbaspirillum seropedicae SmR1 (Prokaryotes > Bacteria > Betaproteobacteria > Herbaspirillum)
The steps and any description are KEGG's general ones. This genome's genes are matched to them by orthology.
Class: Metabolism > Energy metabolism

[CAM (Crassulacean acid metabolism), dark (module M00168, complete in this genome)]
1) Phosphoenolpyruvate + CO2 => Oxaloacetate. Orthophosphate + Oxaloacetate <=> H2O + Phosphoenolpyruvate + CO2 (R00345, EC 4.1.1.31). Catalysed by phosphoenolpyruvate carboxylase: ppc (Hsero_2925).
2) Oxaloacetate => (S)-Malate. (S)-Malate + NAD+ <=> Oxaloacetate + NADH + H+ (R00342, EC 1.1.1.37). Catalysed by malate dehydrogenase: mdh (Hsero_2976).

[Reductive pentose phosphate cycle (Calvin cycle) (module M00165, partly present)]
1) CO2 + D-Ribulose 1,5-bisphosphate => 3-Phospho-D-glycerate. Reaction R00024. No gene is listed for this step.
2) 3-Phospho-D-glycerate => 3-Phospho-D-glyceroyl phosphate. ATP + 3-Phospho-D-glycerate <=> ADP + 3-Phospho-D-glyceroyl phosphate (R01512, EC 2.7.2.3). Catalysed by phosphoglycerate kinase: pgk (Hsero_0670).
3) 3-Phospho-D-glyceroyl phosphate => D-Glyceraldehyde 3-phosphate. D-Glyceraldehyde 3-phosphate + Orthophosphate + NAD+ <=> 3-Phospho-D-glyceroyl phosphate + NADH + H+ (R01061, EC 1.2.1.12). Catalysed by glyceraldehyde 3-phosphate dehydrogenase (phosphorylating): gapA (Hsero_1417).
4) D-Glyceraldehyde 3-phosphate <=> Glycerone phosphate (R01015, EC 5.3.1.1). Catalysed by triosephosphate isomerase (TIM): tpiA (Hsero_1765).
5) D-Glyceraldehyde 3-phosphate + Glycerone phosphate => D-Fructose 1,6-bisphosphate. D-Fructose 1,6-bisphosphate <=> Glycerone phosphate + D-Glyceraldehyde 3-phosphate (R01068, EC 4.1.2.13). Catalysed by fructose-bisphosphate aldolase, class II: fbaA (Hsero_0672).
6) D-Fructose 1,6-bisphosphate => D-Fructose 6-phosphate. D-Fructose 1,6-bisphosphate + H2O <=> D-Fructose 6-phosphate + Orthophosphate (R00762, EC 3.1.3.11). Catalysed by fructose-1,6-bisphosphatase I: fbp (Hsero_3549).
7) D-Fructose 6-phosphate + D-Glyceraldehyde 3-phosphate <=> D-Erythrose 4-phosphate + D-Xylulose 5-phosphate (R01067, EC 2.2.1.1). Catalysed by transketolase: tktA1 (Hsero_0303), tktA2 (Hsero_0304), tktC (Hsero_1105), tktB (Hsero_1106), tktA (Hsero_0506), tktA (Hsero_1415).
8) D-Erythrose 4-phosphate + Glycerone phosphate => Sedoheptulose 1,7-bisphosphate. Sedoheptulose 1,7-bisphosphate <=> Glycerone phosphate + D-Erythrose 4-phosphate (R01829, EC 4.1.2.13). Catalysed by fructose-bisphosphate aldolase, class II: fbaA.
9) From the product of step 7: D-Erythrose 4-phosphate + D-Fructose 6-phosphate => Sedoheptulose 7-phosphate + D-Glyceraldehyde 3-phosphate. Sedoheptulose 7-phosphate + D-Glyceraldehyde 3-phosphate <=> D-Erythrose 4-phosphate + D-Fructose 6-phosphate (R08575, EC 2.2.1.2). Catalysed by transaldolase: talB (Hsero_1096).
10) From the product of step 8: Sedoheptulose 1,7-bisphosphate => Sedoheptulose 7-phosphate. Reaction R01845. No gene is listed for this step.
11) Sedoheptulose 7-phosphate + D-Glyceraldehyde 3-phosphate <=> D-Ribose 5-phosphate + D-Xylulose 5-phosphate (R01641, EC 2.2.1.1). Catalysed by transketolase: tktA1, tktA2, tktC, tktB, tktA.
12) D-Ribose 5-phosphate <=> D-Ribulose 5-phosphate (R01056, EC 5.3.1.6). Catalysed by ribose 5-phosphate isomerase A: rpiA (Hsero_3462).
13) From the product of step 11: D-Xylulose 5-phosphate => D-Ribulose 5-phosphate. D-Ribulose 5-phosphate <=> D-Xylulose 5-phosphate (R01529, EC 5.1.3.1). Catalysed by ribulose-phosphate 3-epimerase: rpe (Hsero_3890).
14) D-Ribulose 5-phosphate => D-Ribulose 1,5-bisphosphate. Reaction R01523. No gene is listed for this step.

[Further reactions]
(S)-Malate <=> Pyruvate + CO2. (S)-Malate + NADP+ <=> Pyruvate + CO2 + NADPH + H+ (R00216, EC 1.1.1.40). Catalysed by malate dehydrogenase (oxaloacetate-decarboxylating)(NADP+): maeB (Hsero_3360), maeB (Hsero_1145).

[Modules complete in this genome]
CAM (Crassulacean acid metabolism), dark (M00168)
